Phytohormone action > auxin > conjugation and degradation > indole-3-acetic acid dioxygenase
Lolium perenne, MapMan bin assignment (PLAZA 5.0)

Identifier: 11.2.3.4
Parent bin: Phytohormone action > auxin > conjugation and degradation

Genes assigned to this bin (2):
- V3.Lp_chr2_0G15794
- V3.Lp_chr6_0G10800
